Organism: Triticum aestivum
Source: MapMan bin assignment (PLAZA 5.0)

Biosynthesis (129):
LOC100820701, LOC123039169, LOC123043868, LOC123046787, LOC123046852, LOC123046991, LOC123047612, LOC123050359, LOC123051742, LOC123052276, LOC123054645, LOC123054694, LOC123055078, LOC123055110, LOC123055422, LOC123058275, LOC123062556, LOC123062769, LOC123063243, LOC123065338, LOC123070985, LOC123071593, LOC123072067, LOC123072161, LOC123074456,
LOC123079366, LOC123079939, LOC123080432, LOC123082085, LOC123085097, LOC123085133, LOC123085353, LOC123085907, LOC123086099, LOC123086155, LOC123086536, LOC123087024, LOC123087112, LOC123087142, LOC123087162, LOC123087243, LOC123090719, LOC123090801, LOC123090818, LOC123090849, LOC123090936, LOC123091369, LOC123091924, LOC123091938, LOC123092036,
LOC123092691, LOC123092886, LOC123092923, LOC123093156, LOC123094693, LOC123095731, LOC123095807, LOC123095828, LOC123095869, LOC123095966, LOC123096340, LOC123097376, LOC123097390, LOC123097392, LOC123097991, LOC123098201, LOC123098428, LOC123099758, LOC123101920, LOC123102279, LOC123103694, LOC123104067, LOC123104438, LOC123106829, LOC123110042,
LOC123110461, LOC123111923, LOC123112289, LOC123112736, LOC123115940, LOC123119018, LOC123119462, LOC123121479, LOC123121814, LOC123122212, LOC123124572, LOC123125975, LOC123129098, LOC123139798, LOC123139994, LOC123146265, LOC123146927, LOC123147653, LOC123147731, LOC123148742, LOC123149879, LOC123149951, LOC123149958, LOC123150150, LOC123154092,
LOC123156141, LOC123156265, LOC123157132, LOC123159722, LOC123161032, LOC123161229, LOC123161354, LOC123162926, LOC123165140, LOC123165600, LOC123165605, LOC123166273, LOC123167046, LOC123167413, LOC123168319, LOC123168748, LOC123169326, LOC123181474, LOC123182602, LOC123187651, LOC123188128, LOC123190493, LOC123190541, LOC123190668, LOC123190931,
LOC123191243, TraesCS2B03G1428500, TraesCS3A03G0768500, TraesCS4D03G0571000

Degradation (105):
LOC100415843, LOC100682454, LOC100682515, LOC123051379, LOC123060427, LOC123061695, LOC123062391, LOC123064793, LOC123068473, LOC123068967, LOC123070338, LOC123071172, LOC123076964, LOC123077498, LOC123078791, LOC123079532, LOC123081774, LOC123084698, LOC123084863, LOC123085310, LOC123085567, LOC123085572, LOC123085768, LOC123086122, LOC123086413,
LOC123086911, LOC123087335, LOC123088055, LOC123090596, LOC123091633, LOC123092464, LOC123092734, LOC123093230, LOC123093404, LOC123094435, LOC123095021, LOC123095637, LOC123096076, LOC123096538, LOC123097129, LOC123097781, LOC123097786, LOC123098029, LOC123098492, LOC123098680, LOC123100100, LOC123101978, LOC123102871, LOC123102908, LOC123103670,
LOC123103671, LOC123104258, LOC123105369, LOC123110091, LOC123111002, LOC123111897, LOC123112522, LOC123113643, LOC123119093, LOC123119935, LOC123120050, LOC123120543, LOC123121453, LOC123122022, LOC123123156, LOC123127744, LOC123128347, LOC123128654, LOC123132624, LOC123136657, LOC123138194, LOC123138553, LOC123142246, LOC123144155, LOC123145452,
LOC123145785, LOC123146170, LOC123147179, LOC123147623, LOC123151183, LOC123151578, LOC123152343, LOC123152676, LOC123155770, LOC123155975, LOC123156880, LOC123160257, LOC123160418, LOC123164176, LOC123164738, LOC123167720, LOC123167752, LOC123169862, LOC123172142, LOC123179879, LOC123182796, LOC123183133, LOC123185757, LOC123187323, LOC123189441,
TraesCS1A03G0760400, TraesCS1B03G0869100, TraesCS1D03G0728300, TraesCS3B03G0320700, TraesCS4B03G0544800

MapMan bin: Multi-process regulation > phosphatidylinositol and inositol phosphate system
Identifier: 27.5
Parent bin: Multi-process regulation
Child terms with annotated genes: Multi-process regulation > phosphatidylinositol and inositol phosphate system > biosynthesis (129); Multi-process regulation > phosphatidylinositol and inositol phosphate system > degradation (105)
